Tetrahydrofolate interconversion in Salipaludibacillus neizhouensis

Class: One-carbon metabolism. Proteins placed by automatic annotation (unreviewed entries).

Member: glycine hydroxymethyltransferase (EC 2.1.2.1). Genes: glyA (CR203_05695, A0A3A9K5W7)
  (6R)-5,10-methylene-5,6,7,8-tetrahydrofolate + glycine + H2O = (6S)-5,6,7,8-tetrahydrofolate + L-serine [RHEA:15481]
Member: methylenetetrahydrofolate dehydrogenase (NADP(+)) (EC 1.5.1.5); methenyltetrahydrofolate cyclohydrolase (EC 3.5.4.9). Genes: folD (CR203_01630, A0A3A9K6Y7)
  (6R)-5,10-methylene-5,6,7,8-tetrahydrofolate + NADP(+) = (6R)-5,10-methenyltetrahydrofolate + NADPH [RHEA:22812]
  (6R)-5,10-methenyltetrahydrofolate + H2O = (6R)-10-formyltetrahydrofolate + H(+) [RHEA:23700]
Other members. Genes: CR203_15880 (A0A3A9K4U9)
